Organism: Geobacillus subterraneus. Proteins placed by automatic annotation (unreviewed entries).

Other members. Genes: efp (GsuE55_04700, A0A146CXV9)

Pathway: polypeptide chain elongation (protein biosynthesis) in Geobacillus subterraneus.
